Organism: Nonomuraea montanisoli. Proteins placed by automatic annotation (unreviewed entries).

Sub-pathway: 5-phospho-alpha-D-ribose 1-diphosphate from D-ribose 5-phosphate (route I)
Step 1 of 1: ribose-phosphate diphosphokinase (EC 2.7.6.1). Genes: prs (HTZ77_28815, A0A7Y6M6L1)
  D-ribose 5-phosphate + ATP = 5-phospho-alpha-D-ribose 1-diphosphate + AMP + H(+) [RHEA:15609]

Pathway: 5-phospho-alpha-D-ribose 1-diphosphate biosynthesis (metabolic intermediate biosynthesis) in Nonomuraea montanisoli.
